Isopentenyl diphosphate biosynthesis via DXP pathway in Novosphingobium barchaimii LL02

Class: Isoprenoid biosynthesis. Proteins placed by automatic annotation (unreviewed entries).

Sub-pathway: isopentenyl diphosphate from 1-deoxy-D-xylulose 5-phosphate
Step 1 of 6: 1-deoxy-D-xylulose-5-phosphate reductoisomerase (EC 1.1.1.267). Genes: dxr (V474_12065, A0A0J7Y7U6)
  2-C-methyl-D-erythritol 4-phosphate + NADP(+) = 1-deoxy-D-xylulose 5-phosphate + NADPH + H(+) [RHEA:13717]
Step 3 of 6: 4-(cytidine 5'-diphospho)-2-C-methyl-D-erythritol kinase (EC 2.7.1.148). Genes: ispE (V474_11205, A0A0J8B037)
  4-CDP-2-C-methyl-D-erythritol + ATP = 4-CDP-2-C-methyl-D-erythritol 2-phosphate + ADP + H(+) [RHEA:18437]
Step 4 of 6: 2-C-methyl-D-erythritol 2,4-cyclodiphosphate synthase (EC 4.6.1.12); 2-C-methyl-D-erythritol 4-phosphate cytidylyltransferase (EC 2.7.7.60). Genes: ispDF (V474_09270, A0A0J7Y688)
  4-CDP-2-C-methyl-D-erythritol 2-phosphate = 2-C-methyl-D-erythritol 2,4-cyclic diphosphate + CMP [RHEA:23864]
  2-C-methyl-D-erythritol 4-phosphate + CTP + H(+) = 4-CDP-2-C-methyl-D-erythritol + diphosphate [RHEA:13429]
Step 5 of 6: (E)-4-hydroxy-3-methylbut-2-enyl-diphosphate synthase (flavodoxin) (EC 1.17.7.3). Genes: ispG (V474_23990, A0A0J7XLP4)
  (2E)-4-hydroxy-3-methylbut-2-enyl diphosphate + oxidized [flavodoxin] + H2O + 2 H(+) = 2-C-methyl-D-erythritol 2,4-cyclic diphosphate + reduced [flavodoxin] [RHEA:43604]
Step 6 of 6: 4-hydroxy-3-methylbut-2-enyl diphosphate reductase (EC 1.17.7.4). Genes: ispH (V474_00955, A0A0J7Y8K2)
  dimethylallyl diphosphate + 2 oxidized [2Fe-2S]-[ferredoxin] + H2O = (2E)-4-hydroxy-3-methylbut-2-enyl diphosphate + 2 reduced [2Fe-2S]-[ferredoxin] + 2 H(+) [RHEA:24825]
  isopentenyl diphosphate + 2 oxidized [2Fe-2S]-[ferredoxin] + H2O = (2E)-4-hydroxy-3-methylbut-2-enyl diphosphate + 2 reduced [2Fe-2S]-[ferredoxin] + 2 H(+) [RHEA:24488]
